D-Glutamine and D-glutamate metabolism in Aeromonas dhakensis
Subsystem of 196024.108 (emmamglass/ProbioticsAndWomensHealth), a genome-scale metabolic model of Aeromonas dhakensis. It holds 4 reactions and 7 genes.
The model file names no subsystems; reactions are grouped by the subsystem or pathway that their identifiers have in BiGG, VMH, KEGG or MetaCyc, so a group may be only a fragment of its pathway.
The model names genes by KEGG entries, such as ahd:AI20_19730. These are probably homologs, not this organism's own genes.

- L-Glutamate <=> D-Glutamate in the cytosol. Glutamate Racemase (EC 5.1.1.3), encoded by ahd:AI20_19730.
- UDP-N-acetylmuramoyl-L-alanine + ATP + D-Glutamate => UDP-N-acetylmuramoyl-L-alanyl-D-glutamate + ADP + Phosphate + H+ in the cytosol. UDP-N-acetylmuramoyl-L-alanine:D-glutamate ligase(ADP-forming) (EC 6.3.2.9), encoded by ahd:AI20_21660.
- D-Glutamine + H2O => NH3 + D-Glutamate in the cytosol. D-Glutamine amidohydrolase (EC 3.5.1.2, 3.5.1.35, 3.5.1.38), encoded by ahd:AI20_01970 or hht:F506_08165 or rhw:BFN03_06565.
- ATP + L-Alanine + UDP-MurNAc => UDP-N-acetylmuramoyl-L-alanine + ADP + Phosphate + H+ in the cytosol. UDP-N-acetylmuramate:L-alanine ligase (ADP-forming) (EC 6.3.2.8), encoded by aha:AHA_3883 or atm:ANT_23400.

Genes: ahd:AI20_19730, ahd:AI20_01970, hht:F506_08165, rhw:BFN03_06565, aha:AHA_3883, atm:ANT_23400, ahd:AI20_21660